Path2Models BMID000000141488: Glycolysis / Gluconeogenesis
Organism: Brucella ovis (strain ATCC 25840 / 63/290 / NCTC 10512)
38 reactions and 71 genes.
The model assigns no subsystems; reactions are grouped by the KEGG pathway of their KEGG reaction, so a group may be only a fragment of its pathway. Arrows are two-way because the pipeline did not curate directions.

1. D-fructose-1,6-bisphosphate D-glyceraldehyde-3-phosphate-lyase (glycerone-phosphate-forming), EC 4.1.2.13
   D-fructofuranose 1,6-bisphosphate(4-) <-> D-glyceraldehyde 3-phosphate + glycerone phosphate  (intracellular)
   Genes: fba [BOV_A0818] or MetaCyc_GH2V_2224_MONOMER or MetaCyc_GH2V_2912_MONOMER

2. D-glyceraldehyde-3-phosphate:NAD+ oxidoreductase (phosphorylating), EC 1.2.1.12, 1.2.1.13, 1.2.1.59
   H(+) + NADH(2-) + 3-phosphonato-D-glyceroyl phosphate(4-) <-> D-glyceraldehyde 3-phosphate + NAD(+) + phosphate  (intracellular)
   Genes: gap [BOV_1670] or MetaCyc_GH2V_1668_MONOMER

3. D-glyceraldehyde-3-phosphate aldose-ketose-isomerase, EC 5.3.1.1
   glycerone phosphate <-> D-glyceraldehyde 3-phosphate  (intracellular)
   Genes: tpiA [BOV_1097] or BOV_RS14475 [BOV_A0816] or MetaCyc_GH2V_1096_MONOMER or MetaCyc_GH2V_2910_MONOMER

4. D-glyceraldehyde-3-phosphate:NADP+ oxidoreductase (phosphorylating), EC 1.2.1.13, 1.2.1.59
   H(+) + 3-phosphonato-D-glyceroyl phosphate(4-) + NADPH <-> NADP(+) + D-glyceraldehyde 3-phosphate + phosphate  (intracellular)
   Genes: gap [BOV_1670]

5. Acetaldehyde:NADP+ oxidoreductase, EC 1.2.1.3, 1.2.1.4, 1.2.1.5
   H2O + NADP(+) + acetaldehyde <-> 2 H(+) + acetate + NADPH  (intracellular)
   Genes: adh [BOV_0194] or BOV_RS00985 [BOV_0201] or BOV_RS13540 [BOV_A0631] or amaB [BOV_A0851] or BOV_RS15205 [BOV_A0956]

6. Acetaldehyde:NAD+ oxidoreductase, EC 1.17.1.4, 1.2.1.18, 1.2.1.19, 1.2.1.21, 1.2.1.22, 1.2.1.24, 1.2.1.28, 1.2.1.3, 1.2.1.31, 1.2.1.32, 1.2.1.36, 1.2.1.39, 1.2.1.41, 1.2.1.46, 1.2.1.47, 1.2.1.48, 1.2.1.5, 1.2.1.69, 1.2.1.8, 1.5.1.12
   H2O + acetaldehyde + NAD(+) <-> 2 H(+) + NADH(2-) + acetate  (intracellular)
   Genes: adh [BOV_0194] or BOV_RS00985 [BOV_0201] or BOV_RS13540 [BOV_A0631] or amaB [BOV_A0851] or BOV_RS15205 [BOV_A0956] or MetaCyc_GH2V_2725_MONOMER or MetaCyc_GH2V_2945_MONOMER or MetaCyc_GH2V_3050_MONOMER or MetaCyc_GH2V_3090_MONOMER or MetaCyc_GH2V_193_MONOMER or MetaCyc_GH2V_200_MONOMER

7. Acetate:CoA ligase (AMP-forming), EC 6.2.1.1
   diphosphate(3-) + AMP + acetyl-CoA(4-) <-> CoA + acetate + ATP  (intracellular)
   Genes: acs [BOV_1744] or MetaCyc_GH2V_18_MONOMER or MetaCyc_GH2V_1742_MONOMER

8. Acetate:CoA ligase (ADP-forming), EC 6.2.1.13
   CoA + acetate + ATP <-> acetyl-CoA(4-) + ADP + phosphate  (intracellular)
   Genes: acs [BOV_1744]

9. acetyl-CoA:enzyme N6-(dihydrolipoyl)lysine S-acetyltransferase, EC 2.3.1.12
   dihydrolipoylprotein + acetyl-CoA(4-) <-> CoA + [Dihydrolipoyllysine-residue acetyltransferase] S-acetyldihydrolipoyllysine  (intracellular)
   Genes: BOV_RS05395 [BOV_1085] or lpdA [BOV_1084] or BOV_RS05400 [BOV_1086] or pdhA [BOV_1087] or lpdA [BOV_1847] or lpdA [BOV_A0459]

10. R03270, EC 1.2.4.1
   H(+) + [Dihydrolipoyllysine-residue acetyltransferase] S-acetyldihydrolipoyllysine + Thiamine diphosphate <-> 2-Hydroxyethyl-ThPP + Enzyme N6-(lipoyl)lysine  (intracellular)
   Genes: BOV_RS05400 [BOV_1086] or pdhA [BOV_1087] or lpdA [BOV_1084] or BOV_RS05395 [BOV_1085] or lpdA [BOV_1847] or lpdA [BOV_A0459]

11. pyruvate:thiamin diphosphate acetaldehydetransferase (decarboxylating), EC 1.2.4.1, 2.2.1.6, 4.1.1.1
   H(+) + H(+) + pyruvate + Thiamine diphosphate <-> CO(2) + 2-Hydroxyethyl-ThPP  (intracellular)
   Genes: BOV_RS05400 [BOV_1086] or pdhA [BOV_1087] or ilvN [BOV_1345] or BOV_RS06655 [BOV_1346] or lpdA [BOV_1084] or BOV_RS05395 [BOV_1085] or lpdA [BOV_1847] or lpdA [BOV_A0459] or MetaCyc_GH2V_1085_MONOMER or MetaCyc_GH2V_1086_MONOMER

12. pyruvate:ferredoxin 2-oxidoreductase (CoA-acetylating), EC 1.2.7.-, 1.2.7.1
   H(+) + CO(2) + reduced ferredoxin + acetyl-CoA(4-) <-> CoA + oxidized ferredoxin + pyruvate  (intracellular)
   Genes: lpdA [BOV_1084] or BOV_RS05395 [BOV_1085] or BOV_RS05400 [BOV_1086] or pdhA [BOV_1087] or lpdA [BOV_1847] or lpdA [BOV_A0459]

13. ATP:pyruvate 2-O-phosphotransferase, EC 2.7.1.40
   pyruvate + ATP <-> H(+) + ADP + phosphoenolpyruvate  (intracellular)
   Genes: pyk [BOV_1688] or ndk [BOV_0685] or MetaCyc_GH2V_1686_MONOMER

14. 2-phospho-D-glycerate hydro-lyase (phosphoenolpyruvate-forming), EC 4.2.1.11
   H2O + phosphoenolpyruvate <-> 2-phospho-D-glycerate  (intracellular)
   Genes: eno [BOV_1092] or MetaCyc_GH2V_1091_MONOMER

15. 2-Phospho-D-glycerate 2,3-phosphomutase, EC 5.4.2.1, 5.4.2.4
   3-phospho-D-glycerate <-> 2-phospho-D-glycerate  (intracellular)
   Genes: BOV_RS02160 [BOV_0429] or BOV_RS15375 [BOV_A0990] or MetaCyc_GH2V_427_MONOMER or MetaCyc_GH2V_3084_MONOMER

16. ATP:oxaloacetate carboxy-lyase (transphosphorylating;phosphoenolpyruvate-forming), EC 4.1.1.49
   CO(2) + ADP + phosphoenolpyruvate <-> ATP + oxaloacetate  (intracellular)

17. (S)-Lactate:NAD+ oxidoreductase, EC 1.1.1.27
   H(+) + NADH(2-) + pyruvate <-> (S)-lactate + NAD(+)  (intracellular)
   Genes: BOV_RS14715 [BOV_A0862] or MetaCyc_GH2V_2314_MONOMER

18. ethanol:NAD+ oxidoreductase, EC 1.1.1.1, 1.1.1.6, 1.1.1.71, 1.1.1.78
   H(+) + NADH(2-) + acetaldehyde <-> ethanol + NAD(+)  (intracellular)
   Genes: adhP [BOV_0195] or BOV_RS04200 [BOV_0844] or BOV_RS05090 [BOV_1026] or BOV_RS12095 [BOV_A0344] or MetaCyc_GH2V_2438_MONOMER or MetaCyc_GH2V_2781_MONOMER or MetaCyc_GH2V_194_MONOMER or MetaCyc_GH2V_842_MONOMER or MetaCyc_GH2V_1025_MONOMER or MetaCyc_GH2V_1677_MONOMER

19. Ethanol:NADP+ oxidoreductase, EC 1.1.1.1, 1.1.1.184, 1.1.1.191, 1.1.1.2, 1.1.1.21, 1.1.1.215, 1.1.1.263, 1.1.1.265, 1.1.1.283, 1.1.1.71, 1.1.1.72, 1.1.1.79, 1.1.1.91
   H(+) + NADPH + acetaldehyde <-> ethanol + NADP(+)  (intracellular)
   Genes: adhP [BOV_0195] or BOV_RS04200 [BOV_0844] or BOV_RS05090 [BOV_1026] or BOV_RS12095 [BOV_A0344]

20. ethanol:cytochrome c oxidoreductase, EC 1.1.2.8
   2 H(+) + 2 ferrocytochrome c + acetaldehyde <-> 2 ferricytochrome c + ethanol  (intracellular)
   Genes: adhP [BOV_0195] or BOV_RS04200 [BOV_0844] or BOV_RS05090 [BOV_1026] or BOV_RS12095 [BOV_A0344]

21. ethanol:cytochrome c oxidoreductase, EC 1.1.2.7
   2 H(+) + 2 a reduced cytochrome cL + acetaldehyde <-> ethanol + 2 Cytochrome cL  (intracellular)
   Genes: adhP [BOV_0195] or BOV_RS04200 [BOV_0844] or BOV_RS05090 [BOV_1026] or BOV_RS12095 [BOV_A0344]

22. enzyme N6-(dihydrolipoyl)lysine:NAD+ oxidoreductase, EC 1.8.1.4
   H(+) + NADH(2-) + Enzyme N6-(lipoyl)lysine <-> dihydrolipoylprotein + NAD(+)  (intracellular)
   Genes: lpdA [BOV_1084] or lpdA [BOV_1847] or lpdA [BOV_A0459] or odhB [BOV_1851] or BOV_RS09090 [BOV_1852] or BOV_RS10495 [BOV_A0029] or BOV_RS12655 [BOV_A0455] or BOV_RS12660 [BOV_A0456] or BOV_RS12665 [BOV_A0457] or BOV_RS05395 [BOV_1085] or BOV_RS05400 [BOV_1086] or pdhA [BOV_1087]

23. D-Fructose-1,6-bisphosphate 1-phosphohydrolase, EC 3.1.3.11
   H2O + D-fructofuranose 1,6-bisphosphate(4-) <-> beta-D-fructofuranose 6-phosphate(2-) + phosphate  (intracellular)
   Genes: glpX [BOV_1236] or BOV_RS14490 [BOV_A0819] or MetaCyc_GH2V_1235_MONOMER or MetaCyc_GH2V_2913_MONOMER

24. alpha-D-Glucose 6-phosphate ketol-isomerase, EC 5.3.1.9
   beta-D-fructofuranose 6-phosphate(2-) <-> alpha-D-glucose 6-phosphate(2-)  (intracellular)
   Genes: pgi [BOV_0299] or MetaCyc_GH2V_297_MONOMER

25. alpha-D-Glucose 1-phosphate 1,6-phosphomutase, EC 5.4.2.10, 5.4.2.2, 5.4.2.5, 5.4.2.6, 5.4.2.8
   alpha-D-glucose 6-phosphate(2-) <-> alpha-D-glucose 1-phosphate(2-)  (intracellular)
   Genes: BOV_RS00280 [BOV_0058] or MetaCyc_GH2V_57_MONOMER

26. alpha-D-Glucose 6-phosphate ketol-isomerase, EC 5.1.3.15, 5.3.1.9
   alpha-D-glucose 6-phosphate(2-) <-> beta-D-glucose 6-phosphate(2-)  (intracellular)
   Genes: pgi [BOV_0299]

27. D-glucose-6-phosphate aldose-ketose-isomerase, EC 5.3.1.9
   beta-D-fructofuranose 6-phosphate(2-) <-> beta-D-glucose 6-phosphate(2-)  (intracellular)
   Genes: pgi [BOV_0299] or MetaCyc_GH2V_297_MONOMER

28. ATP:beta-D-glucose 6-phosphotransferase, EC 2.7.1.1, 2.7.1.2
   H(+) + beta-D-glucose 6-phosphate(2-) + ADP <-> beta-D-glucose + ATP  (intracellular)
   Genes: BOV_RS15360 [BOV_A0987] or MetaCyc_GH2V_3081_MONOMER

29. D-glucose 1-epimerase, EC 5.1.3.3
   beta-D-glucose <-> alpha-D-glucose  (intracellular)
   Genes: BOV_RS04225 [BOV_0850]

30. ATP:alpha-D-glucose 6-phosphotransferase, EC 2.7.1.1, 2.7.1.2
   H(+) + alpha-D-glucose 6-phosphate(2-) + ADP <-> ATP + alpha-D-glucose  (intracellular)
   Genes: BOV_RS15360 [BOV_A0987]

31. alpha-D-Glucose 6-phosphate phosphohydrolase, EC 3.1.3.9
   H2O + alpha-D-glucose 6-phosphate(2-) <-> phosphate + alpha-D-glucose  (intracellular)
   Genes: BOV_RS15360 [BOV_A0987]

32. Polyphosphate:D-glucose 6-phosphotransferase, EC 2.7.1.63
   an oligophosphate + alpha-D-glucose <-> an oligophosphate + alpha-D-glucose 6-phosphate(2-)  (intracellular)
   Genes: BOV_RS15360 [BOV_A0987]

33. Polyphosphate:D-glucose 6-phosphotransferase, EC 2.7.1.63
   beta-D-glucose + an oligophosphate <-> an oligophosphate + beta-D-glucose 6-phosphate(2-)  (intracellular)
   Genes: BOV_RS15360 [BOV_A0987]

34. ADP:D-glucose 6-phosphotransferase, EC 2.7.1.147
   H(+) + AMP + beta-D-glucose 6-phosphate(2-) <-> beta-D-glucose + ADP  (intracellular)
   Genes: BOV_RS15360 [BOV_A0987]

35. ADP:D-glucose 6-phosphotransferase, EC 2.7.1.147
   H(+) + AMP + alpha-D-glucose 6-phosphate(2-) <-> ADP + alpha-D-glucose  (intracellular)
   Genes: BOV_RS15360 [BOV_A0987]

36. ATP:D-fructose-6-phosphate 1-phosphotransferase, EC 2.7.1.11
   H(+) + D-fructofuranose 1,6-bisphosphate(4-) + ADP <-> ATP + beta-D-fructofuranose 6-phosphate(2-)  (intracellular)
   Genes: glpX [BOV_1236] or BOV_RS14490 [BOV_A0819]

37. ADP:D-fructose-6-phosphate 1-phosphotransferase, EC 2.7.1.146
   H(+) + AMP + D-fructofuranose 1,6-bisphosphate(4-) <-> ADP + beta-D-fructofuranose 6-phosphate(2-)  (intracellular)
   Genes: glpX [BOV_1236] or BOV_RS14490 [BOV_A0819]

38. ATP:3-phospho-D-glycerate 1-phosphotransferase, EC 2.7.2.3
   3-phosphonato-D-glyceroyl phosphate(4-) + ADP <-> 3-phospho-D-glycerate + ATP  (intracellular)
   Genes: BOV_RS08205 [BOV_1671] or MetaCyc_GH2V_1669_MONOMER

Genes: fba, MetaCyc_GH2V_2224_MONOMER, MetaCyc_GH2V_2912_MONOMER, adh, BOV_RS00985, BOV_RS13540, amaB, BOV_RS15205, MetaCyc_GH2V_2725_MONOMER, MetaCyc_GH2V_2945_MONOMER, MetaCyc_GH2V_3050_MONOMER, MetaCyc_GH2V_3090_MONOMER, MetaCyc_GH2V_193_MONOMER, MetaCyc_GH2V_200_MONOMER, adhP, BOV_RS04200, BOV_RS05090, BOV_RS12095, MetaCyc_GH2V_2438_MONOMER, MetaCyc_GH2V_2781_MONOMER, MetaCyc_GH2V_194_MONOMER, MetaCyc_GH2V_842_MONOMER, MetaCyc_GH2V_1025_MONOMER, MetaCyc_GH2V_1677_MONOMER, BOV_RS05400, pdhA, ilvN, BOV_RS06655, lpdA, BOV_RS05395, MetaCyc_GH2V_1085_MONOMER, MetaCyc_GH2V_1086_MONOMER, pyk, ndk, MetaCyc_GH2V_1686_MONOMER, eno, MetaCyc_GH2V_1091_MONOMER, BOV_RS02160, BOV_RS15375, MetaCyc_GH2V_427_MONOMER, MetaCyc_GH2V_3084_MONOMER, gap, MetaCyc_GH2V_1668_MONOMER, tpiA, BOV_RS14475, MetaCyc_GH2V_1096_MONOMER, MetaCyc_GH2V_2910_MONOMER, glpX, BOV_RS14490, MetaCyc_GH2V_1235_MONOMER, MetaCyc_GH2V_2913_MONOMER, pgi, MetaCyc_GH2V_297_MONOMER, BOV_RS00280, MetaCyc_GH2V_57_MONOMER, BOV_RS15360, MetaCyc_GH2V_3081_MONOMER, BOV_RS04225, odhB, BOV_RS09090, BOV_RS10495, BOV_RS12655, BOV_RS12660, BOV_RS12665, BOV_RS08205, MetaCyc_GH2V_1669_MONOMER, acs, MetaCyc_GH2V_18_MONOMER, MetaCyc_GH2V_1742_MONOMER, BOV_RS14715, MetaCyc_GH2V_2314_MONOMER